Organism: Lotus japonicus
Source: MapMan bin assignment (PLAZA 5.0)

Subgroup 1 (2):
Lj4g0002498, Lj6g0011849

Subgroup 2 (3):
Lj2g0027123, Lj4g0022955, Lj4g0026767

Cytosolic (1):
Lj4g0014107

MapMan bin: Lipid metabolism > glycerolipid biosynthesis > triacylglycerol > acyl-CoA:diacylglycerol acyltransferase activities
Identifier: 5.2.3.1
Parent bin: Lipid metabolism > glycerolipid biosynthesis > triacylglycerol
Child terms with annotated genes: Lipid metabolism > glycerolipid biosynthesis > triacylglycerol > acyl-CoA:diacylglycerol acyltransferase activities > acyl-CoA:diacylglycerol acyltransferase (DGAT1) (2); Lipid metabolism > glycerolipid biosynthesis > triacylglycerol > acyl-CoA:diacylglycerol acyltransferase activities > acyl-CoA:diacylglycerol acyltransferase (DGAT2) (3); Lipid metabolism > glycerolipid biosynthesis > triacylglycerol > acyl-CoA:diacylglycerol acyltransferase activities > cytosolic acyl-CoA:diacylglycerol acyltransferase (DGAT3) (1)
